Phospholipid metabolism in Heliobacterium mobile

Class: Lipid metabolism. Proteins placed by automatic annotation (unreviewed entries).

Member: acyl phosphate:glycerol-3-phosphate acyltransferase (EC 2.3.1.275). Genes: plsY (GJ688_00695, A0A6I3SD65)
  an acyl phosphate + sn-glycerol 3-phosphate = a 1-acyl-sn-glycero-3-phosphate + phosphate [RHEA:34075]
Member: phosphate acyltransferase (EC 2.3.1.274). Genes: plsX (GJ688_01540, A0A6I3SC04)
  a fatty acyl-[ACP] + phosphate = an acyl phosphate + holo-[ACP] [RHEA:42292]
